Organism: Vitis vinifera

Inferred computationally, by protein orthology, from the curated rice pathway; names of forms and residue numbers follow that pathway's proteins.

Steps in order:

Step 1. Anthranilate synthase
Reaction: L-Gln + chorismate -> L-Glu + PYR + anthranilate
Takes place in: chloroplast
Catalysed by: anthranilate synthase, anthranilate synthase activity (EC 4.1.3.27)
Where:
  L-Gln = L-glutamine zwitterion
  chorismate = chorismic acid
  L-Glu = L-glutamate(1-)
  PYR = pyruvate
  anthranilate = anthranilic acid
  anthranilate synthase = complex of Vitvi13g00594, Vitvi01g00536
Followed by: step 2

Step 2. Anthranilate phosphoribosyltransferase
Reaction: PRPP + anthranilate -> N-(5'-phosphoribosyl)-anthranilate + PPi
Takes place in: chloroplast
Catalysed by: anthranilate phosphoribosyltransferase, anthranilate phosphoribosyltransferase activity (EC 2.4.2.18)
Where:
  PRPP = 5-O-phosphono-alpha-D-ribofuranosyl diphosphate
  N-(5'-phosphoribosyl)-anthranilate = N-(5-phospho-beta-D-ribosyl)anthranilic acid
  anthranilate phosphoribosyltransferase = any of Vitvi01g00664, Homologues of anthranilate phosphoribosyltransferase (Os03g0126000)
  Homologues of anthranilate phosphoribosyltransferase (Os03g0126000) = any of Vitvi14g01735, Vitvi17g00843
Followed by: step 3

Step 3. Phosphoribosylanthranilate isomerase
Reaction: N-(5'-phosphoribosyl)-anthranilate -> 1-(o-carboxyphenylamino)-1'-deoxyribulose-5'-phosphate
Takes place in: chloroplast
Catalysed by: Vitvi13g00059, phosphoribosylanthranilate isomerase activity (EC 5.3.1.24)
Where:
  1-(o-carboxyphenylamino)-1'-deoxyribulose-5'-phosphate = 1-(2-carboxyphenylamino)-1-deoxy-D-ribulose 5-phosphate
Followed by: step 4

Step 4. indole-3-glycerol-phosphate synthase
Reaction: 1-(o-carboxyphenylamino)-1'-deoxyribulose-5'-phosphate -> CO2 + H2O + indole-3-glycerol-phosphate
Takes place in: chloroplast
Catalysed by: Vitvi12g00745, indole-3-glycerol-phosphate synthase activity (EC 4.1.1.48)
Where:
  indole-3-glycerol-phosphate = 1-C-(indol-3-yl)glycerol 3-phosphate
Followed by: step 5

Step 5. Indole-3-glycerol-phosphate lyase
Reaction: indole-3-glycerol-phosphate -> D-glyceraldehyde-3-phosphate + indole
Takes place in: chloroplast
Catalysed by: tryptophan synthase, indole-3-glycerol-phosphate lyase activity (EC 4.1.2.8)
Where:
  D-glyceraldehyde-3-phosphate = glyceraldehyde 3-phosphate
  indole = 1H-indole
  tryptophan synthase = complex of Vitvi07g00047, tryptophan synthase beta subunit
  tryptophan synthase beta subunit = any of Vitvi19g00458, Vitvi14g01281
Followed by: step 6

Step 6. Tryptophan synthase
Reaction: L-Ser + indole -> H2O + L-Trp
Takes place in: chloroplast
Catalysed by: tryptophan synthase, tryptophan synthase activity (EC 4.2.1.20)
Where:
  L-Ser = L-serine zwitterion
  L-Trp = L-tryptophan zwitterion

Genes (10): Vitvi01g00536, Vitvi01g00664, Vitvi07g00047, Vitvi12g00745, Vitvi13g00059, Vitvi13g00594, Vitvi14g01281, Vitvi14g01735, Vitvi17g00843, Vitvi19g00458

These steps make up the pathway: Tryptophan biosynthesis
Plant Reactome R-VVN-1119494; GO: L-tryptophan biosynthetic process (GO:0000162)

Part of: Amino acid biosynthesis